Gut microbiome atlas model msp_1656: Amino sugar and nucleotide sugar metabolism
Organism: unclassified Lachnospiraceae (metagenomic species pangenome msp_1656)
12 reactions.
The model file names no subsystems; reactions are grouped by the subsystem or pathway that their identifiers have in BiGG, VMH, KEGG or MetaCyc, so a group may be only a fragment of its pathway.

1. Hexosaminidase (rxn00016), EC 3.2.1.52
   H2O + Chitobiose -> 2 N-Acetyl-D-glucosamine  (cytosol)

2. Protein-N(pai)-phosphohistidine:sugar N(pai)-phosphotransferase (rxn06883), EC 2.7.1.69
   H+ + N-Acetyl-D-glucosamine + Protein N-pros-phosphohistidine -> N-Acetyl-D-glucosamine 6-phosphate + Protein histidine  (cytosol)

3. N-Acetyl-D-glucosamine-6-phosphate amidohydrolase (rxn01484), EC 3.5.1.25
   H2O + N-Acetyl-D-glucosamine 6-phosphate -> Acetate + D-Glucosamine phosphate  (cytosol)

4. D-Glucosamine-6-phosphate ketol-isomerase(deaminating) (rxn00552), EC 3.5.99.6
   H2O + D-Glucosamine phosphate <-> NH3 + D-fructose-6-phosphate  (cytosol)

5. D-Glucosamine 1-phosphate 1,6-phosphomutase (rxn01485), EC 5.4.2.10, 5.4.2.2
   D-Glucosamine1-phosphate <-> D-Glucosamine phosphate  (cytosol)

6. Acetyl-CoA:D-glucosamine-1-phosphate N-acetyltransferase (rxn03638), EC 2.3.1.157, 2.3.1.4
   Acetyl-CoA + D-Glucosamine1-phosphate -> CoA + H+ + N-Acetyl-D-glucosamine1-phosphate  (cytosol)

7. UTP:N-acetyl-alpha-D-glucosamine-1-phosphate uridylyltransferase (rxn00293), EC 2.7.7.23
   UTP + N-Acetyl-D-glucosamine1-phosphate <-> PPi + UDP-N-acetylglucosamine  (cytosol)

8. UDP-N-acetyl-D-glucosamine 2-epimerase (rxn00297), EC 5.1.3.14
   UDP-N-acetylglucosamine <-> UDP-N-acetyl-D-mannosamine  (cytosol)

9. rxn01953, EC 3.1.4.-, 5.1.3.14
   H2O + UDP-N-acetyl-D-mannosamine -> UDP + N-Acetyl-D-mannosamine  (cytosol)

10. Phosphoenolpyruvate:UDP-N-acetyl-D-glucosamine (rxn00461), EC 2.5.1.7
   UDP-N-acetylglucosamine + Phosphoenolpyruvate <-> Phosphate + H+ + UDP-N-acetylglucosamine enolpyruvate  (cytosol)

11. UDP-N-acetylmuramate:NADP+ oxidoreductase (rxn02284), EC 1.1.1.158
   NADH + H+ + UDP-N-acetylglucosamine enolpyruvate -> NAD + UDP-MurNAc  (cytosol)

12. UDP-N-acetylmuramate:NADP+ oxidoreductase (rxn02285), EC 1.1.1.158
   NADPH + H+ + UDP-N-acetylglucosamine enolpyruvate -> NADP + UDP-MurNAc  (cytosol)